Clusters of the STRING functional association network
Organism: Arachis hypogaea

Isopentenyl diphosphate biosynthetic process, methylerythritol 4-phosphate pathway: Ahy_B08g094093, Ahy_B05g078920, Ahy_B03g068506, Ahy_B01g054838, Ahy_B01g056256, Ahy_A08g037851, Ahy_A07g034315, Ahy_A05g024655, Ahy_A03g016883, Ahy_A01g001533
Isopentenyl diphosphate biosynthetic process, methylerythritol 4-phosphate pathway: Ahy_B05g078920, Ahy_B01g054838, Ahy_B01g056256, Ahy_A07g034315, Ahy_A03g016883
Ubiquinone metabolic process, and 2-methyl-6-phytyl-1,4-benzoquinone methyltransferase activity: A0A444WQL6, Ahy_B10g100288, Ahy_B10g101602, Ahy_B10g102033, Ahy_B10g106113, COQ5, Ahy_B08g090157, Ahy_B08g091425, COQ3, Ahy_B06g084110, MENG, Ahy_B05g078679, Ahy_B05g078788, Ahy_B04g069075, COQ6, Ahy_B04g071558, COQ6-2, Ahy_B03g062243, Ahy_B03g063768, Ahy_B03g065683, Ahy_B02g058325, Ahy_B02g058398, Ahy_B01g052282, Ahy_A10g050233, Ahy_A10g050564, Ahy_A09g045911, Ahy_A08g037913, COQ3-2, Ahy_A07g033588, Ahy_A07g034227, Ahy_A06g030745, MENG-2, MENG-3, COQ6-3, Ahy_A04g019507, Ahy_A03g010590, Ahy_A03g012228, Ahy_A02g005863, Ahy_A01g001727, mpbqmt-1
Ubiquinone metabolic process, and 2-methyl-6-phytyl-1,4-benzoquinone methyltransferase activity: A0A444WQL6, Ahy_B10g100288, Ahy_B10g101602, Ahy_B10g102033, Ahy_B10g106113, COQ5, Ahy_B08g090157, Ahy_B08g091425, COQ3, Ahy_B06g084110, MENG, Ahy_B05g078679, COQ6, Ahy_B04g071558, COQ6-2, Ahy_B03g062243, Ahy_B03g063768, Ahy_B03g065683, Ahy_B02g058398, Ahy_B01g052282, Ahy_A10g050233, Ahy_A10g050564, Ahy_A09g045911, Ahy_A08g037913, COQ3-2, Ahy_A07g033588, Ahy_A07g034227, MENG-2, MENG-3, COQ6-3, Ahy_A04g019507, Ahy_A03g010590, Ahy_A03g012228, Ahy_A01g001727
Ubiquinone biosynthesis, and 2-methyl-6-phytyl-1,4-hydroquinone methyltransferase: A0A444WQL6, Ahy_B10g100288, Ahy_B10g101602, Ahy_B10g102033, Ahy_B10g106113, COQ5, Ahy_B08g091425, COQ3, Ahy_B06g084110, COQ6, Ahy_B04g071558, COQ6-2, Ahy_B01g052282, Ahy_A10g050233, Ahy_A10g050564, Ahy_A09g045911, COQ3-2, COQ6-3, Ahy_A04g019507, Ahy_A01g001727
Ubiquinone biosynthesis, and 2-octaprenyl-3-methyl-6-methoxy-1,4-benzoquinol hydroxylase activity: A0A444WQL6, Ahy_B10g100288, Ahy_B10g101602, Ahy_B10g106113, COQ5, COQ3, Ahy_B06g084110, COQ6, Ahy_B04g071558, Ahy_A10g050564, COQ3-2, COQ6-3, Ahy_A04g019507, Ahy_A01g001727
Ubiquinone biosynthesis, and 2-octaprenyl-3-methyl-6-methoxy-1,4-benzoquinol hydroxylase activity: Ahy_B10g100288, Ahy_B10g106113, COQ3, COQ6, Ahy_A10g050564, Ahy_A01g001727
Ubiquinone biosynthesis, and 2-octaprenyl-3-methyl-6-methoxy-1,4-benzoquinol hydroxylase activity: A0A444WQL6, Ahy_B10g101602, Ahy_B06g084110, COQ3-2, COQ6-3
Phylloquinone metabolic process, and tRNA (carboxymethyluridine(34)-5-O)-methyltransferase activity: Ahy_B08g090157, MENG, Ahy_B05g078679, Ahy_B03g062243, Ahy_B03g063768, Ahy_B03g065683, Ahy_A07g033588, MENG-2, MENG-3, Ahy_A03g010590, Ahy_A03g012228
2-phytyl-1,4-naphtoquinone methyltransferase MenG, and Metabolism of vitamin K: Ahy_B03g062243, Ahy_B03g063768, Ahy_B03g065683, MENG-2, MENG-3, Ahy_A03g012228
Mixed, incl. Glycine rich protein, and SMN complex: Ahy_B10g106352, Ahy_B06g084427, Ahy_A09g041726, Ahy_A09g042629, Ahy_A07g031772
SAM-binding methyltransferase MPBQ/MBSQ, and TRAF-type zinc finger: Ahy_B05g078788, Ahy_B04g069075, Ahy_B02g058325, Ahy_A06g030745, Ahy_A02g005863, mpbqmt-1
Carotenoid biosynthesis, and Aldehyde dehydrogenase, cysteine active site: A0A444WT95, Ahy_B10g102498, Ahy_B10g104768, Ahy_B09g095872, Ahy_B09g098565, Ahy_B08g089718, Ahy_B08g090674, Ahy_B08g093872, Ahy_B07g088522, Ahy_B06g079931, Ahy_B06g080356, Ahy_B06g081368, Ahy_B05g073908, Ahy_B05g079564, Ahy_B04g069063, Ahy_B04g069072, Ahy_B04g070130, Ahy_B04g073134, Ahy_B04g073739, Ahy_B03g064693, Ahy_B03g065505, Ahy_B02g058340, Ahy_B01g052743, Ahy_B01g056290, Ahy_A10g048284, Ahy_A10g048283, Ahy_A09g044218, Ahy_A08g039522, Ahy_A08g040486, Ahy_A08g040700, Ahy_A07g031427, Ahy_A07g036845, Ahy_A06g026882, Ahy_A06g027285, Ahy_A06g027612, Ahy_A06g028383, Ahy_A05g021912, Ahy_A05g023122, Ahy_A04g018075, Ahy_A04g021527, Ahy_A04g021516, Ahy_A03g010532, Ahy_A03g013205, Ahy_A03g013931, Ahy_A02g005548, Ahy_A02g005754, Ahy_A02g005747, Ahy_A02g008846, Ahy_A01g000597, Ahy_A01g002743, Ahy_A01g003691, Ahy_A01g003797
Xanthophyll biosynthetic process, and Beta-carotene isomerase activity: A0A444WT95, Ahy_B10g102498, Ahy_B10g104768, Ahy_B09g095872, Ahy_B09g098565, Ahy_B08g089718, Ahy_B08g090674, Ahy_B08g093872, Ahy_B06g079931, Ahy_B06g080356, Ahy_B06g081368, Ahy_B05g073908, Ahy_B05g079564, Ahy_B04g073739, Ahy_B03g064693, Ahy_B03g065505, Ahy_B02g058340, Ahy_B01g052743, Ahy_A10g048284, Ahy_A10g048283, Ahy_A08g039522, Ahy_A08g040700, Ahy_A07g036845, Ahy_A06g026882, Ahy_A06g027285, Ahy_A06g027612, Ahy_A06g028383, Ahy_A05g021912, Ahy_A04g018075, Ahy_A03g013205, Ahy_A03g013931, Ahy_A02g005548, Ahy_A02g008846, Ahy_A01g003691, Ahy_A01g003797
Xanthophyll biosynthetic process, and VDE lipocalin domain: A0A444WT95, Ahy_B10g102498, Ahy_B10g104768, Ahy_B09g098565, Ahy_B08g089718, Ahy_B08g090674, Ahy_B08g093872, Ahy_B06g080356, Ahy_B06g081368, Ahy_B05g073908, Ahy_B05g079564, Ahy_B04g073739, Ahy_B02g058340, Ahy_B01g052743, Ahy_A10g048284, Ahy_A10g048283, Ahy_A08g040700, Ahy_A07g036845, Ahy_A06g026882, Ahy_A06g027285, Ahy_A06g027612, Ahy_A06g028383, Ahy_A05g021912, Ahy_A04g018075, Ahy_A03g013931, Ahy_A02g005548, Ahy_A01g003691, Ahy_A01g003797
Xanthophyll biosynthetic process, and VDE lipocalin domain: A0A444WT95, Ahy_B10g102498, Ahy_B10g104768, Ahy_B09g098565, Ahy_B08g089718, Ahy_B08g090674, Ahy_B08g093872, Ahy_B06g080356, Ahy_B06g081368, Ahy_B05g073908, Ahy_B05g079564, Ahy_B04g073739, Ahy_B02g058340, Ahy_B01g052743, Ahy_A10g048284, Ahy_A08g040700, Ahy_A06g026882, Ahy_A06g027612, Ahy_A06g028383, Ahy_A05g021912, Ahy_A04g018075, Ahy_A02g005548, Ahy_A01g003797
Xanthophyll biosynthetic process, and VDE lipocalin domain: A0A444WT95, Ahy_B10g104768, Ahy_B08g089718, Ahy_B08g090674, Ahy_B08g093872, Ahy_B06g080356, Ahy_B06g081368, Ahy_B05g073908, Ahy_B05g079564, Ahy_B04g073739, Ahy_A06g026882, Ahy_A06g027612, Ahy_A06g028383, Ahy_A05g021912, Ahy_A04g018075, Ahy_A02g005548
Xanthophyll biosynthetic process, and VDE lipocalin domain: Ahy_B10g104768, Ahy_B06g080356, Ahy_B06g081368, Ahy_B05g073908, Ahy_B05g079564, Ahy_B04g073739, Ahy_A06g028383, Ahy_A02g005548
Xanthophyll biosynthetic process, and VDE lipocalin domain: A0A444WT95, Ahy_B08g089718, Ahy_B08g090674, Ahy_B08g093872, Ahy_A06g026882, Ahy_A06g027612, Ahy_A05g021912, Ahy_A04g018075
Mixed, incl. Protein CHUP1-like, and Potassium transporter: Ahy_B09g098759, Ahy_B08g092488, Ahy_B03g062732, Ahy_A10g051178, Ahy_A01g001273
Mixed, incl. Prolycopene isomerase-like, and Chromoplast: Ahy_B07g088522, Ahy_B04g069063, Ahy_B04g069072, Ahy_B04g070130, Ahy_B04g073134, Ahy_B01g056290, Ahy_A09g044218, Ahy_A08g040486, Ahy_A07g031427, Ahy_A05g023122, Ahy_A04g021527, Ahy_A04g021516, Ahy_A03g010532, Ahy_A02g005754, Ahy_A02g005747, Ahy_A01g000597, Ahy_A01g002743
Mixed, incl. Chromoplast, and Prolycopene isomerase-like: Ahy_B07g088522, Ahy_B04g069072, Ahy_B01g056290, Ahy_A09g044218, Ahy_A07g031427, Ahy_A05g023122, Ahy_A04g021527, Ahy_A04g021516, Ahy_A02g005747, Ahy_A01g000597, Ahy_A01g002743
Chromoplast, and NnrU domain: Ahy_B01g056290, Ahy_A09g044218, Ahy_A07g031427, Ahy_A04g021527, Ahy_A04g021516
Apocarotenoid biosynthetic process, and Terpene catabolic process: A0A444WV90, Ahy_B10g106298, Ahy_B08g091753, Ahy_B07g088347, Ahy_B03g061901, Ahy_A06g026970
Heme biosynthesis: Ahy_B10g101764, Ahy_B10g103855, Ahy_B09g095267, Ahy_B09g096138, Ahy_B08g090702, Ahy_B08g092323, Ahy_B07g088154, Ahy_B07g088937, Ahy_B06g080804, Ahy_B06g083011, Ahy_B06g084338, Ahy_B06g084835, Ahy_B05g074413, Ahy_B05g075576, Ahy_B05g077097, Ahy_B04g070923, Ahy_B03g063826, Ahy_B03g064918, Ahy_B02g060675, Ahy_B01g052748, Ahy_B01g053023, Ahy_A10g048138, Ahy_A09g041375, Ahy_A09g041641, Ahy_A09g045116, Ahy_A09g046055, Ahy_A09g046088, Ahy_A08g038757, Ahy_A07g031740, Ahy_A07g033213, Ahy_A07g034671, Ahy_A07g035114, Ahy_A07g035421, Ahy_A07g035497, Ahy_A07g036898, Ahy_A07g037247, Ahy_A06g027531, Ahy_A06g029791, Ahy_A05g022187, Ahy_A05g023462, Ahy_A04g020997, Ahy_A03g011472, Ahy_A03g012284
Heme biosynthesis: Ahy_B10g101764, Ahy_B10g103855, Ahy_B09g095267, Ahy_B09g096138, Ahy_B08g090702, Ahy_B08g092323, Ahy_B07g088154, Ahy_B06g080804, Ahy_B06g083011, Ahy_B06g084338, Ahy_B06g084835, Ahy_B05g074413, Ahy_B05g075576, Ahy_B04g070923, Ahy_B03g063826, Ahy_B03g064918, Ahy_B02g060675, Ahy_B01g052748, Ahy_A10g048138, Ahy_A09g041375, Ahy_A09g041641, Ahy_A09g045116, Ahy_A09g046055, Ahy_A09g046088, Ahy_A08g038757, Ahy_A07g031740, Ahy_A07g033213, Ahy_A07g035114, Ahy_A07g035421, Ahy_A07g035497, Ahy_A07g036898, Ahy_A07g037247, Ahy_A06g027531, Ahy_A06g029791, Ahy_A05g022187, Ahy_A04g020997, Ahy_A03g011472, Ahy_A03g012284
Heme biosynthesis: Ahy_B10g101764, Ahy_B10g103855, Ahy_B09g095267, Ahy_B09g096138, Ahy_B08g090702, Ahy_B07g088154, Ahy_B06g080804, Ahy_B06g083011, Ahy_B06g084338, Ahy_B06g084835, Ahy_B05g074413, Ahy_B05g075576, Ahy_B03g063826, Ahy_B03g064918, Ahy_B02g060675, Ahy_B01g052748, Ahy_A10g048138, Ahy_A09g045116, Ahy_A09g046055, Ahy_A08g038757, Ahy_A07g031740, Ahy_A07g033213, Ahy_A07g035114, Ahy_A07g035421, Ahy_A07g035497, Ahy_A07g036898, Ahy_A07g037247, Ahy_A06g027531, Ahy_A06g029791, Ahy_A05g022187, Ahy_A04g020997, Ahy_A03g011472, Ahy_A03g012284
Heme biosynthesis: Ahy_B10g101764, Ahy_B10g103855, Ahy_B09g096138, Ahy_B08g090702, Ahy_B07g088154, Ahy_B06g080804, Ahy_B06g084338, Ahy_B06g084835, Ahy_B05g075576, Ahy_B03g063826, Ahy_B02g060675, Ahy_B01g052748, Ahy_A10g048138, Ahy_A09g045116, Ahy_A09g046055, Ahy_A08g038757, Ahy_A07g031740, Ahy_A07g033213, Ahy_A07g035114, Ahy_A07g035421, Ahy_A07g035497, Ahy_A07g036898, Ahy_A06g027531, Ahy_A06g029791, Ahy_A05g022187, Ahy_A04g020997, Ahy_A03g011472, Ahy_A03g012284
Heme biosynthesis: Ahy_B10g103855, Ahy_B09g096138, Ahy_B08g090702, Ahy_B07g088154, Ahy_B06g080804, Ahy_B06g084338, Ahy_B06g084835, Ahy_B03g063826, Ahy_B01g052748, Ahy_A10g048138, Ahy_A09g045116, Ahy_A09g046055, Ahy_A08g038757, Ahy_A07g031740, Ahy_A07g033213, Ahy_A07g035421, Ahy_A07g035497, Ahy_A07g036898, Ahy_A06g029791, Ahy_A05g022187, Ahy_A04g020997, Ahy_A03g011472, Ahy_A03g012284
Porphyrin biosynthesis, and Uroporphyrinogen decarboxylase (URO-D): Ahy_B10g103855, Ahy_B09g096138, Ahy_B08g090702, Ahy_B07g088154, Ahy_B06g080804, Ahy_B06g084835, Ahy_B03g063826, Ahy_B01g052748, Ahy_A09g046055, Ahy_A08g038757, Ahy_A07g031740, Ahy_A07g033213, Ahy_A07g035421, Ahy_A07g035497, Ahy_A07g036898, Ahy_A06g029791, Ahy_A05g022187, Ahy_A03g012284
Porphyrin biosynthesis: Ahy_B10g103855, Ahy_B09g096138, Ahy_B07g088154, Ahy_B06g080804, Ahy_B06g084835, Ahy_A08g038757, Ahy_A07g031740, Ahy_A07g033213, Ahy_A06g029791, Ahy_A05g022187, Ahy_A03g012284
Protoporphyrinogen oxidase, and Heme biosynthesis: Ahy_B10g103855, Ahy_B06g080804, Ahy_A07g031740, Ahy_A06g029791, Ahy_A03g012284
Mixed, incl. Meiosis regulator and mRNA stability factor 1, and S-locus, receptor kinase: A0A444WV21, Ahy_B10g103673, Ahy_B09g100009, Ahy_B09g100051, Ahy_B07g088264, Ahy_B06g080889, Ahy_B05g077915, Ahy_B04g071299, Ahy_B04g073552, Ahy_B02g058232, Ahy_A10g048569, Ahy_A07g034410, Ahy_A03g010523, Ahy_A03g012565, Ahy_A02g008752
Protoporphyrinogen oxidase, and Heme biosynthesis: Ahy_B09g096138, Ahy_B07g088154, Ahy_B06g084835, Ahy_A08g038757, Ahy_A05g022187
Mixed, incl. Magnesium chelatase, ATPase subunit I, and Protoporphyrinogen oxidase: Ahy_B06g084338, Ahy_A10g048138, Ahy_A09g045116, Ahy_A04g020997, Ahy_A03g011472
Mixed, incl. Meiosis regulator and mRNA stability factor 1, and C2H2-type zinc-finger protein AZF1/2/3-like: A0A444WV21, Ahy_B10g103673, Ahy_B09g100009, Ahy_B06g080889, Ahy_B04g071299, Ahy_A10g048569
Protoporphyrinogen IX metabolic process, and Biotin metabolic process: Ahy_B10g106182, Ahy_B09g096502, Ahy_B09g098351, Ahy_B07g086621, Ahy_B07g087139, Ahy_B06g079795, Ahy_B06g082909, Ahy_B05g078829, Ahy_B03g064656, Ahy_B03g064657, Ahy_B03g067649, Ahy_B01g051802, Ahy_B01g055098, Ahy_A10g047090, Ahy_A10g049690, Ahy_A09g042916, Ahy_A08g038249, Ahy_A08g038622, Ahy_A07g033332, Ahy_A07g033747, Ahy_A07g036706, Ahy_A06g026186, Ahy_A06g028053, Ahy_A06g028691, Ahy_A05g024754, Ahy_A03g011780, Ahy_A03g016181, Ahy_A03g016588, Ahy_A02g005780, Ahy_A01g001489, Ahy_A01g004429
Mixed, incl. Glutamyl-tRNA reductase, and Porphobilinogen deaminase: Ahy_B09g096502, Ahy_B07g086621, Ahy_B06g079795, Ahy_B06g082909, Ahy_B05g078829, Ahy_B03g067649, Ahy_B01g051802, Ahy_A10g049690, Ahy_A08g038249, Ahy_A08g038622, Ahy_A07g033332, Ahy_A07g033747, Ahy_A07g036706, Ahy_A06g026186, Ahy_A05g024754, Ahy_A03g011780, Ahy_A03g016181, Ahy_A03g016588, Ahy_A02g005780, Ahy_A01g004429
Mixed, incl. Glutamyl-tRNA reductase, and Delta-aminolevulinic acid dehydratase: Ahy_B06g079795, Ahy_B06g082909, Ahy_B05g078829, Ahy_B03g067649, Ahy_B01g051802, Ahy_A08g038249, Ahy_A08g038622, Ahy_A07g033332, Ahy_A07g033747, Ahy_A03g011780, Ahy_A02g005780, Ahy_A01g004429
Mixed, incl. Glutamyl-tRNA reductase, and Delta-aminolevulinic acid dehydratase: Ahy_B06g079795, Ahy_B03g067649, Ahy_A08g038249, Ahy_A08g038622, Ahy_A02g005780, Ahy_A01g004429
